Organism: Faecalicatena orotica. Proteins placed by automatic annotation (unreviewed entries).

Member: tRNA (guanine(46)-N(7))-methyltransferase (EC 2.1.1.33). Genes: trmB (A8806_11390, A0A2Y9BL08)
  guanosine(46) in tRNA + S-adenosyl-L-methionine = N(7)-methylguanosine(46) in tRNA + S-adenosyl-L-homocysteine [RHEA:42708]

Pathway: N(7)-methylguanine-tRNA biosynthesis (trna modification) in Faecalicatena orotica.
